# Vesicle trafficking > post-Golgi trafficking > vesicle tethering > RAB5-RAB7-dependent pathway > MON1-CCZ1 RAB7 nucleotide exchange factor complex

Organism: Oryza sativa ssp. indica
Source: MapMan bin assignment (PLAZA 5.0)

Vesicle trafficking > post-Golgi trafficking > vesicle tethering > RAB5-RAB7-dependent pathway > MON1-CCZ1 RAB7 nucleotide exchange factor complex > component MON1/SAND (1):
OsR498G0102788400.01

Vesicle trafficking > post-Golgi trafficking > vesicle tethering > RAB5-RAB7-dependent pathway > MON1-CCZ1 RAB7 nucleotide exchange factor complex > component CCZ1 (1):
- OsR498G0816115700.01

Identifier: 22.3.4.5.5
Parent bin: Vesicle trafficking > post-Golgi trafficking > vesicle tethering > RAB5-RAB7-dependent pathway
Child terms with annotated genes: Vesicle trafficking > post-Golgi trafficking > vesicle tethering > RAB5-RAB7-dependent pathway > MON1-CCZ1 RAB7 nucleotide exchange factor complex > component MON1/SAND (1); Vesicle trafficking > post-Golgi trafficking > vesicle tethering > RAB5-RAB7-dependent pathway > MON1-CCZ1 RAB7 nucleotide exchange factor complex > component CCZ1 (1)
